Valine, leucine and isoleucine degradation - Flavobacterium nakdongense
KEGG pathway fnd00280
Organism: Flavobacterium nakdongense (Prokaryotes > Bacteria > Bacteroidota > Flavobacterium)
Projected from a reference pathway through KEGG orthologs, so not all of it need apply to this organism.
Only part of this genome's gene assignments is listed here.
Class: Metabolism > Amino acid metabolism

[Propanoyl-CoA metabolism, propanoyl-CoA => succinyl-CoA (module M00741, partly present)]
Step 1: Propanoyl-CoA => (S)-Methylmalonyl-CoA. Reaction R01859.
Step 2: (S)-Methylmalonyl-CoA <=> (R)-Methylmalonyl-CoA. (R)-Methylmalonyl-CoA <=> (S)-Methylmalonyl-CoA (R02765, EC 5.1.99.1). Catalysed by methylmalonyl-CoA/ethylmalonyl-CoA epimerase: mce (RF683_00975).
Step 3: (R)-Methylmalonyl-CoA <=> Succinyl-CoA (R00833, EC 5.4.99.2). Catalysed by methylmalonyl-CoA mutase: scpA (RF683_03350), RF683_03355.

[Further reactions]
- L-Leucine <=> 4-Methyl-2-oxopentanoate. L-Leucine + 2-Oxoglutarate <=> 4-Methyl-2-oxopentanoate + L-Glutamate (R01090, EC 2.6.1.42). Catalysed by branched-chain amino acid aminotransferase: RF683_04165.
- Enzyme N6-(dihydrolipoyl)lysine => Enzyme N6-(lipoyl)lysine. Enzyme N6-(dihydrolipoyl)lysine + NAD+ <=> Enzyme N6-(lipoyl)lysine + NADH + H+ (R07618, EC 1.8.1.4). Catalysed by dihydrolipoyl dehydrogenase: lpdA (RF683_05145), lpdA (RF683_06815).
- L-Leucine <=> 4-Methyl-2-oxopentanoate. L-Leucine + H2O + NAD+ <=> 4-Methyl-2-oxopentanoate + Ammonia + NADH + H+ (R01088, EC 1.4.1.9). Catalysed by leucine dehydrogenase: RF683_07145.
- 2-Methylacetoacetyl-CoA => Propanoyl-CoA + Acetyl-CoA. Propanoyl-CoA + Acetyl-CoA <=> CoA + 2-Methylacetoacetyl-CoA (R00927, EC 2.3.1.16). Catalysed by acetyl-CoA acyltransferase: RF683_07065.
- Acetyl-CoA <=> Acetoacetyl-CoA. 2 Acetyl-CoA <=> CoA + Acetoacetyl-CoA (R00238, EC 2.3.1.16). Catalysed by acetyl-CoA acyltransferase: RF683_07065.
- L-Valine <=> 3-Methyl-2-oxobutanoic acid. L-Valine + 2-Oxoglutarate <=> 3-Methyl-2-oxobutanoic acid + L-Glutamate (R01214, EC 2.6.1.42). Catalysed by branched-chain amino acid aminotransferase: RF683_04165.
- L-Valine <=> 3-Methyl-2-oxobutanoic acid. L-Valine + H2O + NAD+ <=> 3-Methyl-2-oxobutanoic acid + Ammonia + NADH + H+ (R01434, EC 1.4.1.9). Catalysed by leucine dehydrogenase: RF683_07145.
- L-Isoleucine <=> (S)-3-Methyl-2-oxopentanoic acid. L-Isoleucine + 2-Oxoglutarate <=> (S)-3-Methyl-2-oxopentanoic acid + L-Glutamate (R02199, EC 2.6.1.42). Catalysed by branched-chain amino acid aminotransferase: RF683_04165.
